A KEGG organism pathway
Organism: Bacillus glycinifermentans (Prokaryotes > Bacteria > Bacilli > Bacillus)
Derived from the reference map by orthology, which does not show that the pathway is active here.

[Reaction sequence 1]
Step 1: Pyruvate + Thiamin diphosphate => 2-(alpha-Hydroxyethyl)thiamine diphosphate. Pyruvate + Thiamin diphosphate <=> 2-(alpha-Hydroxyethyl)thiamine diphosphate + CO2 (R00014, EC 1.2.4.1). Catalysed by pyruvate dehydrogenase E1 component subunit alpha: pdhA (BGLY_1668); pyruvate dehydrogenase E1 component subunit beta: pdhB (BGLY_1669).
Step 2: 2-(alpha-Hydroxyethyl)thiamine diphosphate + Enzyme N6-(lipoyl)lysine <=> [Dihydrolipoyllysine-residue acetyltransferase] S-acetyldihydrolipoyllysine + Thiamin diphosphate (R03270, EC 1.2.4.1). Catalysed by pyruvate dehydrogenase E1 component subunit alpha: pdhA; pyruvate dehydrogenase E1 component subunit beta: pdhB.
Step 3: [Dihydrolipoyllysine-residue acetyltransferase] S-acetyldihydrolipoyllysine <=> Acetyl-CoA + Enzyme N6-(dihydrolipoyl)lysine. Acetyl-CoA + Enzyme N6-(dihydrolipoyl)lysine <=> CoA + [Dihydrolipoyllysine-residue acetyltransferase] S-acetyldihydrolipoyllysine (R02569, EC 2.3.1.12). Catalysed by pyruvate dehydrogenase E2 component (dihydrolipoyllysine-residue acetyltransferase): BGLY_0870, pdhC (BGLY_1670).
- Alternative to steps 1-3: Pyruvate => Acetyl-CoA. Pyruvate + CoA + NAD+ <=> Acetyl-CoA + CO2 + NADH + H+ (R00209, EC 1.2.1.104). Catalysed by pyruvate dehydrogenase E1 component subunit alpha: pdhA; pyruvate dehydrogenase E1 component subunit beta: pdhB; dihydrolipoyl dehydrogenase: pdhD (BGLY_1671), bfmBC (BGLY_2861), BGLY_0871; pyruvate dehydrogenase E2 component (dihydrolipoyllysine-residue acetyltransferase): BGLY_0870, pdhC.
Step 4: Enzyme N6-(dihydrolipoyl)lysine <=> Enzyme N6-(lipoyl)lysine. Enzyme N6-(dihydrolipoyl)lysine + NAD+ <=> Enzyme N6-(lipoyl)lysine + NADH + H+ (R07618, EC 1.8.1.4). Catalysed by dihydrolipoyl dehydrogenase: pdhD, bfmBC, BGLY_0871.

[Reaction sequence 2]
Step 1: Acetyl-CoA <=> Acetyl phosphate. Acetyl-CoA + Orthophosphate <=> CoA + Acetyl phosphate (R00230, EC 2.3.1.8). Catalysed by phosphate acetyltransferase: pta (BGLY_4401).
Step 2: Acetyl phosphate <=> Acetate. ATP + Acetate <=> ADP + Acetyl phosphate (R00315, EC 2.7.2.1). Catalysed by acetate kinase: ackA (BGLY_3472).

[Further reactions]
- Oxaloacetate <=> (S)-Malate. (S)-Malate + NAD+ <=> Oxaloacetate + NADH + H+ (R00342, EC 1.1.1.37). Catalysed by malate dehydrogenase: mdh (BGLY_3447).
- Phosphoenolpyruvate => Pyruvate. ATP + Pyruvate <=> ADP + Phosphoenolpyruvate (R00200, EC 2.7.1.40). Catalysed by pyruvate kinase: pyk (BGLY_3453).
- Pyruvate => Acetyl phosphate. Pyruvate + Orthophosphate + Oxygen <=> Acetyl phosphate + Hydrogen peroxide + CO2 (R00207, EC 1.2.3.3). Catalysed by pyruvate oxidase: ydaP (BGLY_0531).
- Acetyl phosphate => Acetate. Acetyl phosphate + H2O <=> Acetate + Orthophosphate (R00317, EC 3.6.1.7). Catalysed by acylphosphatase: acyP (BGLY_0807).
- Acetyl-CoA + Formate <=> Pyruvate. Acetyl-CoA + Formate <=> CoA + Pyruvate (R00212, EC 2.3.1.54). Catalysed by formate C-acetyltransferase: BGLY_2315.
- Acetate <=> Acetyl adenylate. ATP + Acetate <=> Diphosphate + Acetyl adenylate (R00316, EC 6.2.1.1). Catalysed by acetyl-CoA synthetase: ytcI (BGLY_3485), BGLY_2308, acsA (BGLY_3515).
- Acetyl adenylate <=> Acetyl-CoA. Acetyl adenylate + CoA <=> AMP + Acetyl-CoA (R00236, EC 6.2.1.1). Catalysed by acetyl-CoA synthetase: ytcI, BGLY_2308, acsA.
- Acetyl-CoA => Acetoacetyl-CoA. 2 Acetyl-CoA <=> CoA + Acetoacetyl-CoA (R00238, EC 2.3.1.9). Catalysed by acetyl-CoA C-acetyltransferase: mmgA (BGLY_4373).
- Acetyl-CoA => (S)-Malate. (S)-Malate + CoA <=> Acetyl-CoA + H2O + Glyoxylate (R00472, EC 2.3.3.9). Catalysed by malate synthase: BGLY_4600.
- (S)-Malate <=> Pyruvate. (S)-Malate + NAD+ <=> Pyruvate + CO2 + NADH + H+ (R00214, EC 1.1.1.38). Catalysed by malate dehydrogenase (oxaloacetate-decarboxylating): ytsJ (BGLY_3457), maeA (BGLY_4357), malS (BGLY_3536), mleA (BGLY_4468).
- Pyruvate => Oxaloacetate. ATP + Pyruvate + HCO3- <=> ADP + Orthophosphate + Oxaloacetate (R00344, EC 6.4.1.1). Catalysed by pyruvate carboxylase: pyc (BGLY_1695).
- Acetyl-CoA => Malonyl-CoA. ATP + Acetyl-CoA + HCO3- <=> ADP + Orthophosphate + Malonyl-CoA (R00742, EC 6.4.1.2). Catalysed by acetyl-CoA carboxylase, biotin carboxylase subunit: yngH (BGLY_2303), accC1 (BGLY_2882); acetyl-CoA carboxylase carboxyl transferase subunit alpha: accA (BGLY_3455); acetyl-CoA carboxylase carboxyl transferase subunit beta: accD (BGLY_3456); acetyl-CoA carboxylase biotin carboxyl carrier protein: BGLY_2304, accB (BGLY_2883).
- Acetyl-CoA => alpha-Isopropylmalate. alpha-Isopropylmalate + CoA <=> Acetyl-CoA + 3-Methyl-2-oxobutanoic acid + H2O (R01213, EC 2.3.3.13). Catalysed by 2-isopropylmalate synthase: BGLY_2574, leuA (BGLY_3286).
- Oxaloacetate <=> Phosphoenolpyruvate. ATP + Oxaloacetate <=> ADP + Phosphoenolpyruvate + CO2 (R00341, EC 4.1.1.49). Catalysed by phosphoenolpyruvate carboxykinase (ATP): pckA (BGLY_3605).
- Phosphoenolpyruvate => Pyruvate. Nucleoside triphosphate + Pyruvate <=> NDP + Phosphoenolpyruvate (R02320, EC 2.7.1.40). Catalysed by pyruvate kinase: pyk.
- (S)-Malate <=> Fumarate. (S)-Malate <=> Fumarate + H2O (R01082, EC 4.2.1.2). Catalysed by fumarate hydratase, class II: fumC (BGLY_3880).
- (S)-Malate => (S)-Lactate. (S)-Malate <=> (S)-Lactate + CO2 (R11074, EC 4.1.1.101). Catalysed by malolactic enzyme: BGLY_0768.
- (S)-Lactate <=> Pyruvate. (S)-Lactate + NAD+ <=> Pyruvate + NADH + H+ (R00703, EC 1.1.1.27). Catalysed by L-lactate dehydrogenase: ldh1 (BGLY_0373).
- Ethanol <=> Acetaldehyde. Ethanol + NADP+ <=> Acetaldehyde + NADPH + H+ (R00746, EC 1.1.1.2). Catalysed by alcohol dehydrogenase (NADP+): adhA (BGLY_2344).
- Acetaldehyde <=> Acetyl-CoA. Acetaldehyde + CoA + NAD+ <=> Acetyl-CoA + NADH + H+ (R00228, EC 1.2.1.10). Catalysed by acetaldehyde dehydrogenase / alcohol dehydrogenase: BGLY_4675.
- Acetaldehyde <=> Acetate. Acetaldehyde + NAD+ + H2O <=> Acetate + NADH + H+ (R00710, EC 1.2.1.3). Catalysed by aldehyde dehydrogenase (NAD+): dhaS (BGLY_2501).
- Ethanol <=> Acetaldehyde. Ethanol + NAD+ <=> Acetaldehyde + NADH + H+ (R00754, EC 1.1.1.1). Catalysed by S-(hydroxymethyl)glutathione dehydrogenase / alcohol dehydrogenase: adhB (BGLY_4229); acetaldehyde dehydrogenase / alcohol dehydrogenase: BGLY_4675.
- (R)-S-Lactoylglutathione => (R)-Lactate. (R)-S-Lactoylglutathione + H2O <=> Glutathione + (R)-Lactate (R01736, EC 3.1.2.6). Catalysed by hydroxyacylglutathione hydrolase: BGLY_3092, BGLY_2929.
- Methylglyoxal <=> (S)-Lactaldehyde. (S)-Lactaldehyde + NADP+ <=> Methylglyoxal + NADPH + H+ (R02260, EC 1.1.1.283). Catalysed by methylglyoxal/glyoxal reductase: yvgN (BGLY_3917), ytbE (BGLY_3155).
- (R)-S-Lactoylglutathione <=> Methylglyoxal. (R)-S-Lactoylglutathione <=> Glutathione + Methylglyoxal (R02530, EC 4.4.1.5). Catalysed by lactoylglutathione lyase: BGLY_1332, BGLY_4456, BGLY_1313, BGLY_0661.

[Other genes on the map]
- yvcT (BGLY_4112): 2-ketogluconate reductase [K00090; EC 1.1.1.79, 1.1.1.81, 1.1.1.215]

[Compounds on the reference map, across all species]
Pyruvate; Acetyl-CoA; Acetate; Oxaloacetate; Succinate; Formate; Thiamin diphosphate; Phosphoenolpyruvate; Malonyl-CoA; Acetaldehyde; Fumarate; (S)-Malate; (S)-Lactate; Acetyl phosphate; (R)-Lactate; Acetoacetyl-CoA; (S)-Lactaldehyde; Ethanol; Methylglyoxal; (R)-Lactaldehyde; (R)-2-Hydroxybutane-1,2,4-tricarboxylate; (R)-2-Ethylmalate; alpha-Isopropylmalate; Acetylenedicarboxylate; (R)-S-Lactoylglutathione; 2-Hydroxyethylenedicarboxylate; 2-(alpha-Hydroxyethyl)thiamine diphosphate; Acetyl adenylate; 2-Propylmalate; Enzyme N6-(lipoyl)lysine; Enzyme N6-(dihydrolipoyl)lysine; [Dihydrolipoyllysine-residue acetyltransferase] S-acetyldihydrolipoyllysine

This pathway is Pyruvate metabolism - Bacillus glycinifermentans.
KEGG pathway bgy00620
Class: Metabolism > Carbohydrate metabolism

[Modules complete in this genome]
- Phosphate acetyltransferase-acetate kinase pathway, acetyl-CoA => acetate (M00579)
- Pyruvate oxidation, pyruvate => acetyl-CoA (M00307)

[Related pathways]
- Glycolysis / Gluconeogenesis; Citrate cycle (TCA cycle); Fatty acid biosynthesis; Alanine, aspartate and glutamate metabolism; Glycine, serine and threonine metabolism; Valine, leucine and isoleucine biosynthesis; Lysine biosynthesis; Glyoxylate and dicarboxylate metabolism; Propanoate metabolism; Butanoate metabolism; Nicotinate and nicotinamide metabolism
